Peptidoglycan biosynthesis - Streptomyces explomaris
KEGG pathway sexp00550
Organism: Streptomyces explomaris (Prokaryotes > Bacteria > Actinomycetota > Streptomyces)
Derived from the reference map by orthology, which does not show that the pathway is active here.
Only part of this genome's gene assignments is listed here.
Class: Metabolism > Glycan biosynthesis and metabolism

Reactions
* UDP-N-acetyl-alpha-D-glucosamine => UDP-N-acetyl-3-(1-carboxyvinyl)-D-glucosamine. Phosphoenolpyruvate + UDP-N-acetyl-alpha-D-glucosamine <=> UDP-N-acetyl-3-(1-carboxyvinyl)-D-glucosamine + Orthophosphate (R00660, EC 2.5.1.7). Catalysed by UDP-N-acetylglucosamine 1-carboxyvinyltransferase: SLV14_001914.
* UDP-N-acetylmuramate => UDP-N-acetylmuramoyl-L-alanine. ATP + UDP-N-acetylmuramate + L-Alanine <=> ADP + Orthophosphate + UDP-N-acetylmuramoyl-L-alanine (R03193, EC 6.3.2.8). Catalysed by UDP-N-acetylmuramate--alanine ligase: murC (SLV14_001861).
* UDP-N-acetylmuramoyl-L-alanine => UDP-N-acetylmuramoyl-L-alanyl-D-glutamate. ATP + UDP-N-acetylmuramoyl-L-alanine + D-Glutamate <=> ADP + Orthophosphate + UDP-N-acetylmuramoyl-L-alanyl-D-glutamate (R02783, EC 6.3.2.9). Catalysed by UDP-N-acetylmuramoylalanine--D-glutamate ligase: murD (SLV14_005840).
* UDP-N-acetylmuramoyl-L-alanyl-gamma-D-glutamyl-L-lysine + D-Alanyl-D-alanine => UDPMurNAc(oyl-L-Ala-D-gamma-Glu-L-Lys-D-Ala-D-Ala). ATP + UDP-N-acetylmuramoyl-L-alanyl-gamma-D-glutamyl-L-lysine + D-Alanyl-D-alanine <=> ADP + Orthophosphate + UDPMurNAc(oyl-L-Ala-D-gamma-Glu-L-Lys-D-Ala-D-Ala) (R04573, EC 6.3.2.10). Catalysed by UDP-N-acetylmuramoyl-tripeptide--D-alanyl-D-alanine ligase: murF (SLV14_005838).
* UDPMurNAc(oyl-L-Ala-D-gamma-Glu-L-Lys-D-Ala-D-Ala) + di-trans,poly-cis-Undecaprenyl phosphate => MurAc(oyl-L-Ala-D-gamma-Glu-L-Lys-D-Ala-D-Ala)-diphospho-undecaprenol. UDPMurNAc(oyl-L-Ala-D-gamma-Glu-L-Lys-D-Ala-D-Ala) + di-trans,poly-cis-Undecaprenyl phosphate <=> UMP + MurAc(oyl-L-Ala-D-gamma-Glu-L-Lys-D-Ala-D-Ala)-diphospho-undecaprenol (R05629, EC 2.7.8.13). Catalysed by phospho-N-acetylmuramoyl-pentapeptide-transferase: mraY (SLV14_005839).
* UDP-N-acetylmuramoyl-L-alanyl-gamma-D-glutamyl-meso-2,6-diaminopimelate + D-Alanyl-D-alanine => UDP-N-acetylmuramoyl-L-alanyl-D-glutamyl-6-carboxy-L-lysyl-D-alanyl-D-alanine. ATP + UDP-N-acetylmuramoyl-L-alanyl-gamma-D-glutamyl-meso-2,6-diaminopimelate + D-Alanyl-D-alanine <=> ADP + Orthophosphate + UDP-N-acetylmuramoyl-L-alanyl-D-glutamyl-6-carboxy-L-lysyl-D-alanyl-D-alanine (R04617, EC 6.3.2.10). Catalysed by UDP-N-acetylmuramoyl-tripeptide--D-alanyl-D-alanine ligase: murF.
* UDP-N-acetylmuramoyl-L-alanyl-D-glutamyl-6-carboxy-L-lysyl-D-alanyl-D-alanine + di-trans,poly-cis-Undecaprenyl phosphate => Undecaprenyl-diphospho-N-acetylmuramoyl-L-alanyl-D-glutamyl-meso-2,6-diaminopimeloyl-D-alanyl-D-alanine. UDP-N-acetylmuramoyl-L-alanyl-D-glutamyl-6-carboxy-L-lysyl-D-alanyl-D-alanine + di-trans,poly-cis-Undecaprenyl phosphate <=> UMP + Undecaprenyl-diphospho-N-acetylmuramoyl-L-alanyl-D-glutamyl-meso-2,6-diaminopimeloyl-D-alanyl-D-alanine (R05630, EC 2.7.8.13). Catalysed by phospho-N-acetylmuramoyl-pentapeptide-transferase: mraY.
* di-trans,poly-cis-Undecaprenyl diphosphate => di-trans,poly-cis-Undecaprenyl phosphate. di-trans,poly-cis-Undecaprenyl diphosphate + H2O <=> di-trans,poly-cis-Undecaprenyl phosphate + Orthophosphate (R05627, EC 3.6.1.27). Catalysed by undecaprenyl-diphosphatase: SLV14_003348.

Other genes on the map
* ftsW (SLV14_005841): putative lipid II flippase FtsW [K03588; EC 2.4.99.28]
* mrdA (SLV14_005305): penicillin-binding protein 2 [K05515; EC 3.4.16.4]
* rodA (SLV14_005306): peptidoglycan glycosyltransferase [K05837; EC 2.4.99.28]
* SLV14_000821: D-alanyl-D-alanine carboxypeptidase [K07258; EC 3.4.16.4]
* SLV14_001270: D-alanyl-D-alanine carboxypeptidase [K07258; EC 3.4.16.4]
